Organism: Shewanella atlantica. Proteins placed by automatic annotation (unreviewed entries).

Sub-pathway: glycine from L-threonine
Step 1 of 2: L-threonine 3-dehydrogenase (EC 1.1.1.103). Genes: tdh (EKG39_19610, A0A431VXD9)
  L-threonine + NAD(+) = (2S)-2-amino-3-oxobutanoate + NADH + H(+) [RHEA:13161]
Step 2 of 2: glycine C-acetyltransferase (EC 2.3.1.29). Genes: kbl (EKG39_19605, A0A3S0KD87)
  glycine + acetyl-CoA = (2S)-2-amino-3-oxobutanoate + CoA [RHEA:20736]

Pathway: L-threonine degradation via oxydo-reductase pathway (amino-acid degradation) in Shewanella atlantica.
